EMBL GEMs Prevotella paludivivens DSM 17968 JCM 13650: Pyruvate metabolism
Organism: Prevotella paludivivens DSM 17968 JCM 13650
5 reactions and 4 genes.
The model file names no subsystems; reactions are grouped by the subsystem or pathway that their identifiers have in BiGG, VMH, KEGG or MetaCyc, so a group may be only a fragment of its pathway.

1. Acetate kinase, EC 2.7.2.15
   Acetate + ATP <-> Acetyl phosphate + ADP  (cytosol)
   Genes: WP_018462636.1 or WP_025883286.1

2. Phosphotransacetylase, EC 2.3.1.8
   Acetyl-CoA + Phosphate <-> Acetyl phosphate + CoA  (cytosol)
   Genes: WP_018464311.1

3. D-Lactaldehyde NAD+ oxidoreductase (glutathione-formylating)
   Reduced glutathione + D-Lactaldehyde + NAD+ <-> H+ + (R)-S-Lactoylglutathione + NADH  (cytosol)

4. D-lactate dehydrogenase, EC 1.1.1.28
   D-Lactate + NAD+ <-> H+ + NADH + Pyruvate  (cytosol)

5. Pyruvate formate lyase, EC 2.3.1.54
   CoA + Pyruvate -> Acetyl-CoA + Formate  (cytosol)
   Genes: WP_018462577.1